# Protein biosynthesis > ribosome biogenesis > large ribosomal subunit (LSU) > LSU processome > pre-60S ribosomal subunit nuclear assembly > assembly factor (EBP2)

Organism: Calamus simplicifolius
Source: MapMan bin assignment (PLAZA 5.0)

Genes assigned to this bin (2):
- CALSI_Maker00009001
- CALSI_Maker00026013

Identifier: 17.1.2.2.1.5
Parent bin: Protein biosynthesis > ribosome biogenesis > large ribosomal subunit (LSU) > LSU processome > pre-60S ribosomal subunit nuclear assembly
